Peptidoglycan biosynthesis in Cellulosilyticum lentocellum DSM 5427

Class: Cell wall biogenesis. Proteins placed by automatic annotation (unreviewed entries).

Member: D-alanine--D-alanine ligase (EC 6.3.2.4). Genes: ddl (Clole_3829, F2JIN9), ddl (Clole_1511, F2JJV5), ddl (Clole_1161, F2JSQ6)
  2 D-alanine + ATP = D-alanyl-D-alanine + ADP + phosphate + H(+) [RHEA:11224]
Member: UDP-N-acetylmuramate dehydrogenase (EC 1.3.1.98). Genes: murB (Clole_2926, F2JLU7)
  UDP-N-acetyl-alpha-D-muramate + NADP(+) = UDP-N-acetyl-3-O-(1-carboxyvinyl)-alpha-D-glucosamine + NADPH + H(+) [RHEA:12248]
Member: glutamate racemase (EC 5.1.1.3). Genes: murI (Clole_1678, F2JLL1)
  L-glutamate = D-glutamate [RHEA:12813]
Member: UDP-N-acetylmuramoyl-L-alanine--D-glutamate ligase (EC 6.3.2.9). Genes: murD (Clole_2331, F2JSA2)
  UDP-N-acetyl-alpha-D-muramoyl-L-alanine + D-glutamate + ATP = UDP-N-acetyl-alpha-D-muramoyl-L-alanyl-D-glutamate + ADP + phosphate + H(+) [RHEA:16429]
Member: UDP-N-acetylglucosamine 1-carboxyvinyltransferase (EC 2.5.1.7). Genes: murA (Clole_3771, F2JII1), murA (Clole_2329, F2JSA0)
  phosphoenolpyruvate + UDP-N-acetyl-alpha-D-glucosamine = UDP-N-acetyl-3-O-(1-carboxyvinyl)-alpha-D-glucosamine + phosphate [RHEA:18681]
Member: UDP-N-acetylmuramate--L-alanine ligase (EC 6.3.2.8). Genes: murC (Clole_1095, F2JS11)
  UDP-N-acetyl-alpha-D-muramate + L-alanine + ATP = UDP-N-acetyl-alpha-D-muramoyl-L-alanine + ADP + phosphate + H(+) [RHEA:23372]
Member: UDP-N-acetylmuramoyl-L-alanyl-D-glutamate--2,6-diaminopimelate ligase (EC 6.3.2.13). Genes: murE (Clole_1573, F2JKP5), murE (Clole_2334, F2JSA5)
  UDP-N-acetyl-alpha-D-muramoyl-L-alanyl-D-glutamate + meso-2,6-diaminopimelate + ATP = UDP-N-acetyl-alpha-D-muramoyl-L-alanyl-gamma-D-glutamyl-meso-2,6-diaminopimelate + ADP + phosphate + H(+) [RHEA:23676]
Member: peptidoglycan glycosyltransferase (EC 2.4.99.28). Genes: Clole_1276 (F2JHA5), Clole_1537 (F2JJY1), Clole_2193 (F2JRI5)
  [GlcNAc-(1->4)-Mur2Ac(oyl-L-Ala-gamma-D-Glu-L-Lys-D-Ala-D-Ala)](n)-di-trans,octa-cis-undecaprenyl diphosphate + beta-D-GlcNAc-(1->4)-Mur2Ac(oyl-L-Ala-gamma-D-Glu-L-Lys-D-Ala-D-Ala)-di-trans,octa-cis-undecaprenyl diphosphate = [GlcNAc-(1->4)-Mur2Ac(oyl-L-Ala-gamma-D-Glu-L-Lys-D-Ala-D-Ala)](n+1)-di-trans,octa-cis-undecaprenyl diphosphate + di-trans,octa-cis-undecaprenyl diphosphate + H(+) [RHEA:23708]
Member: UDP-N-acetylmuramoyl-tripeptide--D-alanyl-D-alanine ligase (EC 6.3.2.10). Genes: murF (Clole_2333, F2JSA4)
  D-alanyl-D-alanine + UDP-N-acetyl-alpha-D-muramoyl-L-alanyl-gamma-D-glutamyl-meso-2,6-diaminopimelate + ATP = UDP-N-acetyl-alpha-D-muramoyl-L-alanyl-gamma-D-glutamyl-meso-2,6-diaminopimeloyl-D-alanyl-D-alanine + ADP + phosphate + H(+) [RHEA:28374]
Member: phospho-N-acetylmuramoyl-pentapeptide-transferase (EC 2.7.8.13). Genes: mraY (Clole_2332, F2JSA3)
  UDP-N-acetyl-alpha-D-muramoyl-L-alanyl-gamma-D-glutamyl-meso-2,6-diaminopimeloyl-D-alanyl-D-alanine + di-trans,octa-cis-undecaprenyl phosphate = di-trans,octa-cis-undecaprenyl diphospho-N-acetyl-alpha-D-muramoyl-L-alanyl-D-glutamyl-meso-2,6-diaminopimeloyl-D-alanyl-D-alanine + UMP [RHEA:28386]
Member: undecaprenyldiphospho-muramoylpentapeptide beta-N-acetylglucosaminyltransferase (EC 2.4.1.227). Genes: murG (Clole_1049, F2JRH2)
  di-trans,octa-cis-undecaprenyl diphospho-N-acetyl-alpha-D-muramoyl-L-alanyl-D-glutamyl-meso-2,6-diaminopimeloyl-D-alanyl-D-alanine + UDP-N-acetyl-alpha-D-glucosamine = di-trans,octa-cis-undecaprenyl diphospho-[N-acetyl-alpha-D-glucosaminyl-(1->4)]-N-acetyl-alpha-D-muramoyl-L-alanyl-D-glutamyl-meso-2,6-diaminopimeloyl-D-alanyl-D-alanine + UDP + H(+) [RHEA:31227]
Other members. Genes: Clole_0137 (F2JH79), Clole_3905 (F2JJI9), Clole_2031 (F2JQ83), Clole_2115 (F2JQX1), Clole_2180 (F2JR36), Clole_2272 (F2JS44), Clole_2275 (F2JS47), Clole_2390 (F2JSX6)
